Nucleotide-sugar metabolism in Lactobacillus helveticus CIRM-BIA 953

Class: Carbohydrate metabolism. Proteins placed by automatic annotation (unreviewed entries).

Member: UTP--glucose-1-phosphate uridylyltransferase (EC 2.7.7.9). Genes: LHCIRMBIA953_00818 (U4QGM0), LHCIRMBIA953_02289 (U4QGS5)
  alpha-D-glucose 1-phosphate + UTP + H(+) = UDP-alpha-D-glucose + diphosphate [RHEA:19889]
